5-phospho-alpha-D-ribose 1-diphosphate biosynthesis in Agrococcus carbonis

Class: Metabolic intermediate biosynthesis. Proteins placed by automatic annotation (unreviewed entries).

Sub-pathway: 5-phospho-alpha-D-ribose 1-diphosphate from D-ribose 5-phosphate (route I)
Step 1 of 1: ribose-phosphate diphosphokinase (EC 2.7.6.1). Genes: prs (SAMN04489719_0837, A0A1H1M291)
  D-ribose 5-phosphate + ATP = 5-phospho-alpha-D-ribose 1-diphosphate + AMP + H(+) [RHEA:15609]
